A KEGG organism pathway
Organism: Sander vitreus (walleye) (Eukaryotes > Animals > Fishes > other Teleostei)
Projected from a reference pathway through KEGG orthologs, so not all of it need apply to this organism.
Only part of this genome's gene assignments is listed here.

Interactions and regulation (reference wiring, genes placed by orthology)
  Key: -> activation, -| inhibition, => induced expression, =| repressed expression, --- binding, -+- dissociation, ..> indirect effect, -/- lost interaction, ... state change.
  Cyanocobalamin/Methylcobalamin/Cobamide coenzyme --- cubn

Genes
  abcc6a (144526558): ATP-binding cassette, subfamily C (CFTR/MRP), member 1 [K05665; EC 7.6.2.3]
  abcc1 (144529609): ATP-binding cassette, subfamily C (CFTR/MRP), member 1 [K05665; EC 7.6.2.3]
  abcd4 (144533046): ATP-binding cassette, subfamily D (ALD), member 4 [K05678; EC 7.6.2.8]
  scarb1 (144531497): scavenger receptor class B, member 1 [K13885]
  slc5a6a (144533035): solute carrier family 5 (sodium-dependent multivitamin transporter), member 6 [K14386]
  slc5a6b (144534727): solute carrier family 5 (sodium-dependent multivitamin transporter), member 6 [K14386]
  slc46a1 (144515435): MFS transporter, PCFT/HCP family, solute carrier family 46 (folate transporter), member 1 [K14613]
  cubn (144537487): cubilin [K14616]
  lmbrd1 (144532256): LMBR1 domain-containing protein 1 [K14617]
  slc52a3-2b (144519993): riboflavin transporter 2 [K14620]
  slc52a3-1 (144521221): riboflavin transporter 2 [K14620]
  slc52a3-2a (144529427): riboflavin transporter 2 [K14620]
  144533849: phospholipase B1, membrane-associated [K14621; EC 3.1.1.4, 3.1.1.5]

The pathway described above: Vitamin digestion and absorption - Sander vitreus (walleye)
KEGG pathway svit04977
Class: Organismal Systems > Digestive system

Vitamins are a diverse and chemically unrelated group of organic substances that share a common feature of being essential for normal health and well-being. They catalyze numerous biochemical reactions. Because humans and other mammals cannot synthesize these compounds (except for some synthesis of niacin), they must obtain them from exogenous sources via intestinal absorption. Vitamins are classified based on their solubility in water or fat. Most of the water-soluble vitamins are transported across the small intestinal membrane by carrier-mediated mechanisms, but vitamin B12, cobalamin, is transported by a receptor-mediated mechanism. Intestinal absorption of fat-soluble vitamins requires all of the processes needed for fat absorption. After digestion, these vitamins and the products of pancreatic hydrolysis of triglycerides (TG) are emulsified by bile salts to form mixed micelles which are taken up by intestinal enterocytes and incorporated into chylomicrons (CM). CM are then secreted into the lymphatic system, and finally moves into the plasma.
